# Pyruvate metabolism - Microvirgula aerodenitrificans
KEGG pathway maer00620
Organism: Microvirgula aerodenitrificans (Prokaryotes > Bacteria > Betaproteobacteria > Microvirgula)
Projected from a reference pathway through KEGG orthologs, so not all of it need apply to this organism.
Class: Metabolism > Carbohydrate metabolism

[Pyruvate oxidation, pyruvate => acetyl-CoA (module M00307, complete in this genome)]
Step 1: Pyruvate + Thiamin diphosphate => 2-(alpha-Hydroxyethyl)thiamine diphosphate. Pyruvate + Thiamin diphosphate <=> 2-(alpha-Hydroxyethyl)thiamine diphosphate + CO2 (R00014, EC 1.2.4.1). Catalysed by pyruvate dehydrogenase E1 component: aceE (DAI18_07685).
Step 2: 2-(alpha-Hydroxyethyl)thiamine diphosphate + Enzyme N6-(lipoyl)lysine <=> [Dihydrolipoyllysine-residue acetyltransferase] S-acetyldihydrolipoyllysine + Thiamin diphosphate (R03270, EC 1.2.4.1). Catalysed by pyruvate dehydrogenase E1 component: aceE.
Step 3: [Dihydrolipoyllysine-residue acetyltransferase] S-acetyldihydrolipoyllysine <=> Acetyl-CoA + Enzyme N6-(dihydrolipoyl)lysine. Acetyl-CoA + Enzyme N6-(dihydrolipoyl)lysine <=> CoA + [Dihydrolipoyllysine-residue acetyltransferase] S-acetyldihydrolipoyllysine (R02569, EC 2.3.1.12). Catalysed by pyruvate dehydrogenase E2 component (dihydrolipoyllysine-residue acetyltransferase): aceF (DAI18_07690).
- Alternative to steps 1-3: Pyruvate => Acetyl-CoA. Pyruvate + CoA + NAD+ <=> Acetyl-CoA + CO2 + NADH + H+ (R00209, EC 1.2.1.104). Catalysed by pyruvate dehydrogenase E1 component: aceE; dihydrolipoyl dehydrogenase: DAI18_15845, lpdA (DAI18_02675); pyruvate dehydrogenase E2 component (dihydrolipoyllysine-residue acetyltransferase): aceF. Alternatively: 2 Reduced ferredoxin + Acetyl-CoA + CO2 + 2 H+ <=> 2 Oxidized ferredoxin + Pyruvate + CoA (R01196, EC 1.2.7.1). Catalysed by pyruvate-ferredoxin/flavodoxin oxidoreductase: DAI18_17365. Alternatively: Pyruvate + CoA + Oxidized flavodoxin <=> Acetyl-CoA + CO2 + Reduced flavodoxin (R10866, EC 1.2.8.1). Catalysed by pyruvate-ferredoxin/flavodoxin oxidoreductase: DAI18_17365.
Step 4: Enzyme N6-(dihydrolipoyl)lysine <=> Enzyme N6-(lipoyl)lysine. Enzyme N6-(dihydrolipoyl)lysine + NAD+ <=> Enzyme N6-(lipoyl)lysine + NADH + H+ (R07618, EC 1.8.1.4). Catalysed by dihydrolipoyl dehydrogenase: DAI18_15845, lpdA.

[Phosphate acetyltransferase-acetate kinase pathway, acetyl-CoA => acetate (module M00579, complete in this genome)]
Step 1: Acetyl-CoA <=> Acetyl phosphate. Acetyl-CoA + Orthophosphate <=> CoA + Acetyl phosphate (R00230, EC 2.3.1.8). Catalysed by phosphate acetyltransferase: DAI18_02420.
Step 2: Acetyl phosphate <=> Acetate. ATP + Acetate <=> ADP + Acetyl phosphate (R00315, EC 2.7.2.1). Catalysed by acetate kinase: DAI18_02425.

[CAM (Crassulacean acid metabolism), dark (module M00168, complete in this genome)]
Step 1: Phosphoenolpyruvate + CO2 => Oxaloacetate. Orthophosphate + Oxaloacetate <=> H2O + Phosphoenolpyruvate + CO2 (R00345, EC 4.1.1.31). Catalysed by phosphoenolpyruvate carboxylase: DAI18_05765.
Step 2: Oxaloacetate <=> (S)-Malate. (S)-Malate + NAD+ <=> Oxaloacetate + NADH + H+ (R00342, EC 1.1.1.37). Catalysed by malate dehydrogenase: DAI18_02730.

[Further reactions]
- (S)-Malate <=> Pyruvate + CO2. (S)-Malate + NADP+ <=> Pyruvate + CO2 + NADPH + H+ (R00216, EC 1.1.1.40). Catalysed by malate dehydrogenase (oxaloacetate-decarboxylating)(NADP+): DAI18_00490.
- Pyruvate <=> Phosphoenolpyruvate. ATP + Pyruvate + H2O <=> AMP + Phosphoenolpyruvate + Orthophosphate (R00199, EC 2.7.9.2). Catalysed by pyruvate, water dikinase: DAI18_03575.
- Phosphoenolpyruvate => Pyruvate. ATP + Pyruvate <=> ADP + Phosphoenolpyruvate (R00200, EC 2.7.1.40). Catalysed by pyruvate kinase: pyk (DAI18_14595).
- Acetyl phosphate => Acetate. Acetyl phosphate + H2O <=> Acetate + Orthophosphate (R00317, EC 3.6.1.7). Catalysed by acylphosphatase: DAI18_12265.
- Acetyl-CoA + Formate <=> Pyruvate. Acetyl-CoA + Formate <=> CoA + Pyruvate (R00212, EC 2.3.1.54). Catalysed by formate C-acetyltransferase: pflB (DAI18_01195).
- Acetate <=> Acetyl adenylate. ATP + Acetate <=> Diphosphate + Acetyl adenylate (R00316, EC 6.2.1.1). Catalysed by acetyl-CoA synthetase: acs (DAI18_16290), acs (DAI18_02795).
- Acetyl adenylate <=> Acetyl-CoA. Acetyl adenylate + CoA <=> AMP + Acetyl-CoA (R00236, EC 6.2.1.1). Catalysed by acetyl-CoA synthetase: acs.
- Acetyl-CoA => Acetoacetyl-CoA. 2 Acetyl-CoA <=> CoA + Acetoacetyl-CoA (R00238, EC 2.3.1.9). Catalysed by acetyl-CoA C-acetyltransferase: DAI18_07960, DAI18_14265.
- Acetyl-CoA => (S)-Malate. (S)-Malate + CoA <=> Acetyl-CoA + H2O + Glyoxylate (R00472, EC 2.3.3.9). Catalysed by malate synthase: DAI18_03420.
- Acetate <=> Acetyl-CoA. Succinyl-CoA + Acetate <=> Acetyl-CoA + Succinate (R10343, EC 2.8.3.18). Catalysed by succinyl-CoA:acetate CoA-transferase: DAI18_02395.
- Acetyl-CoA => Malonyl-CoA. ATP + Acetyl-CoA + HCO3- <=> ADP + Orthophosphate + Malonyl-CoA (R00742, EC 6.4.1.2). Catalysed by acetyl-CoA carboxylase, biotin carboxylase subunit: accC (DAI18_10020); acetyl-CoA carboxylase carboxyl transferase subunit alpha: DAI18_00985; acetyl-CoA carboxylase carboxyl transferase subunit beta: DAI18_13655.
- Acetyl-CoA => alpha-Isopropylmalate. alpha-Isopropylmalate + CoA <=> Acetyl-CoA + 3-Methyl-2-oxobutanoic acid + H2O (R01213, EC 2.3.3.13). Catalysed by 2-isopropylmalate synthase: DAI18_07540.
- (R)-Lactate => Pyruvate. (R)-Lactate + 2 Ferricytochrome c <=> Pyruvate + 2 Ferrocytochrome c + 2 H+ (R00197, EC 1.1.2.4). Catalysed by D-lactate dehydrogenase (cytochrome): DAI18_11375.
- (R)-Lactate => Pyruvate. (R)-Lactate + Acceptor <=> Pyruvate + Reduced acceptor (R00297, EC 1.1.99.6). Catalysed by D-lactate dehydrogenase: DAI18_04305.
- Phosphoenolpyruvate => Pyruvate. Nucleoside triphosphate + Pyruvate <=> NDP + Phosphoenolpyruvate (R02320, EC 2.7.1.40). Catalysed by pyruvate kinase: pyk.
- (S)-Malate <=> Fumarate. (S)-Malate <=> Fumarate + H2O (R01082, EC 4.2.1.2). Catalysed by fumarate hydratase, class II: fumC (DAI18_02025).
- Fumarate => Succinate. Quinone + Succinate <=> Hydroquinone + Fumarate (R02164, EC 1.3.5.1). Catalysed by succinate dehydrogenase flavoprotein subunit: DAI18_16030; succinate dehydrogenase iron-sulfur subunit: DAI18_16035; succinate dehydrogenase subunit C: DAI18_16025.
- Ethanol <=> Acetaldehyde. Ethanol + NADP+ <=> Acetaldehyde + NADPH + H+ (R00746, EC 1.1.1.2). Catalysed by alcohol dehydrogenase (NADP+): DAI18_17495.
- Acetaldehyde <=> Acetate. Acetaldehyde + NADP+ + H2O <=> Acetate + NADPH + H+ (R00711, EC 1.2.1.-). Catalysed by aldehyde dehydrogenase: DAI18_10930.
- Ethanol <=> Acetaldehyde. Ethanol + NAD+ <=> Acetaldehyde + NADH + H+ (R00754, EC 1.1.1.1). Catalysed by alcohol dehydrogenase: DAI18_04485; S-(hydroxymethyl)glutathione dehydrogenase / alcohol dehydrogenase: DAI18_07595; alcohol dehydrogenase: DAI18_10935.
- (R)-S-Lactoylglutathione => (R)-Lactate. (R)-S-Lactoylglutathione + H2O <=> Glutathione + (R)-Lactate (R01736, EC 3.1.2.6). Catalysed by hydroxyacylglutathione hydrolase: DAI18_10640, gloB (DAI18_10650).
- (R)-S-Lactoylglutathione <=> Methylglyoxal. (R)-S-Lactoylglutathione <=> Glutathione + Methylglyoxal (R02530, EC 4.4.1.5). Catalysed by lactoylglutathione lyase: gloA (DAI18_12335).

[Modules complete in this genome]
- Phosphate acetyltransferase-acetate kinase pathway, acetyl-CoA => acetate (M00579)
- CAM (Crassulacean acid metabolism), dark (M00168)
- Pyruvate oxidation, pyruvate => acetyl-CoA (M00307)
